# Cyanoamino acid metabolism - Pseudomonas taiwanensis
KEGG pathway ptai00460
Organism: Pseudomonas taiwanensis (Prokaryotes > Bacteria > other Gammaproteobacteria > Pseudomonas)
Projected from a reference pathway through KEGG orthologs, so not all of it need apply to this organism.
Class: Metabolism > Metabolism of other amino acids

## Reactions
- L-Asparagine => L-Aspartate. L-Asparagine + H2O <=> L-Aspartate + Ammonia (R00485, EC 3.5.1.1). Catalysed by L-asparaginase: ICN73_00595, ICN73_04000.
- 3-Cyano-L-alanine => gamma-Glutamyl-beta-cyanoalanine. 3-Cyano-L-alanine + L-Glutamate <=> gamma-Glutamyl-beta-cyanoalanine + H2O (R03970, EC 2.3.2.2). Catalysed by gamma-glutamyltranspeptidase / glutathione hydrolase: ggt (ICN73_18285), ggt (ICN73_10530).
- 3-Aminopropiononitrile => gamma-Glutamyl-beta-aminopropiononitrile. 3-Aminopropiononitrile + L-Glutamate <=> gamma-Glutamyl-beta-aminopropiononitrile + H2O (R03971, EC 2.3.2.2). Catalysed by gamma-glutamyltranspeptidase / glutathione hydrolase: ggt.
- Dhurrin => (S)-4-Hydroxymandelonitrile. Dhurrin + H2O <=> (S)-4-Hydroxymandelonitrile + beta-D-Glucose (R10035, EC 3.2.1.21). Catalysed by beta-glucosidase: bglX (ICN73_11525).
- Glycine <=> L-Serine. 5,10-Methylenetetrahydrofolate + Glycine + H2O <=> Tetrahydrofolate + L-Serine (R00945, EC 2.1.2.1). Catalysed by glycine hydroxymethyltransferase: ICN73_03085, ICN73_04910, ICN73_16825.
- Prunasin => Mandelonitrile. Prunasin + H2O <=> Mandelonitrile + D-Glucose (R02558, EC 3.2.1.21). Catalysed by beta-glucosidase: bglX.
- Amygdalin => Prunasin. Prunasin + D-Glucose <=> Amygdalin + H2O (R02985, EC 3.2.1.21). Catalysed by beta-glucosidase: bglX.
- Lotaustralin => (2R)-2-Hydroxy-2-methylbutanenitrile. Lotaustralin + H2O <=> (2R)-2-Hydroxy-2-methylbutanenitrile + beta-D-Glucose (R10039, EC 3.2.1.21). Catalysed by beta-glucosidase: bglX.
- Linamarin => Acetone cyanohydrin. Linamarin + H2O <=> Acetone cyanohydrin + beta-D-Glucose (R10040, EC 3.2.1.21). Catalysed by beta-glucosidase: bglX.
